AGORA2 Mogibacterium timidum ATCC 33093: Vitamin B2 metabolism
Organism: Mogibacterium timidum ATCC 33093
9 reactions and 7 genes.
Reactions are grouped by the subsystem they have in other AGORA2 strains.

reaction | equation | compartment | EC | gene rule | PMID
DB4PS: 3,4-Dihydroxy-2-butanone-4-phosphate synthase | D-ribulose 5-phosphate(2-) -> 3,4-dihydroxy-2-butanone 4-phosphate + Formate + H+ | cytoplasm | 4.1.99.12 | g.212219.CDS.132 and g.212219.CDS.132 | -
RBFSa: riboflavin synthase | 4-(1-D-Ribitylamino)-5-aminouracil + 3,4-dihydroxy-2-butanone 4-phosphate -> 6,7-Dimethyl-8-(1-D-ribityl)lumazine + 2 H2O + phosphate | cytoplasm | 2.5.1.9 | g.212219.CDS.486 | -
RBFSb: riboflavin synthase | 2 6,7-Dimethyl-8-(1-D-ribityl)lumazine -> 4-(1-D-Ribitylamino)-5-aminouracil + Riboflavin | cytoplasm | 2.5.1.9 | g.212219.CDS.139 | -
RBFK: Riboflavin Kinase | ATP + Riboflavin -> ADP + FMN + H+ | cytoplasm | 2.7.1.26 | g.212219.CDS.1154 and g.212219.CDS.1154 | -
FMNAT: FMN Adenylyltransferase | ATP + FMN + H+ -> FAD + Diphosphate | cytoplasm | 2.7.7.2 | g.212219.CDS.1154 and g.212219.CDS.1154 | -
GTPCII: GTP cyclohydrolase II | GTP + 3 H2O -> 2,5-Diamino-6-hydroxy-4-(5-phosphoribosylamino)-pyrimidine + Formate + 2 H+ + Diphosphate | cytoplasm | 3.5.4.25 | g.212219.CDS.132 | -
DHPPDA: diaminohydroxyphosphoribosylaminopyrimidine deaminase | 2,5-Diamino-6-hydroxy-4-(5-phosphoribosylamino)-pyrimidine + H2O + H+ -> 5-Amino-6-(5-phosphoribosylamino)uracil + Ammonium | cytoplasm | 3.5.4.26 | g.212219.CDS.779 and g.212219.CDS.779 | -
APRAUR: 5-amino-6-(5-phosphoribosylamino)uracil reductase | 5-Amino-6-(5-phosphoribosylamino)uracil + H+ + NADPH -> 5-Amino-6-(5-phosphoribitylamino)uracil + NADP+ | cytoplasm | 1.1.1.193 | g.212219.CDS.779 or g.212219.CDS.779 | -
GTPDPK: GTP diphosphokinase | ATP + GTP -> AMP + Guanosine 3-diphosphate 5-triphosphate + H+ | cytoplasm | 2.7.6.5 | g.212219.CDS.985 or g.212219.CDS.294 | -

Genes: g.212219.CDS.779, g.212219.CDS.132, g.212219.CDS.1154, g.212219.CDS.985, g.212219.CDS.294, g.212219.CDS.486, g.212219.CDS.139